# Cyanoamino acid metabolism - Priestia aryabhattai
KEGG pathway parh00460
Organism: Priestia aryabhattai (Prokaryotes > Bacteria > Bacilli > Priestia)
Genes are placed on KEGG's reference pathway by orthology. The organism may not use every step.
Only part of this genome's gene assignments is listed here.
Class: Metabolism > Metabolism of other amino acids

Reactions:
* L-Asparagine => L-Aspartate. L-Asparagine + H2O <=> L-Aspartate + Ammonia (R00485, EC 3.5.1.1). Catalysed by L-asparaginase: I5S86_06940.
* 3-Cyano-L-alanine => gamma-Glutamyl-beta-cyanoalanine. 3-Cyano-L-alanine + L-Glutamate <=> gamma-Glutamyl-beta-cyanoalanine + H2O (R03970, EC 2.3.2.2). Catalysed by gamma-glutamyltranspeptidase / glutathione hydrolase: ggt (I5S86_04815), ggt (I5S86_16890).
* 3-Aminopropiononitrile => gamma-Glutamyl-beta-aminopropiononitrile. 3-Aminopropiononitrile + L-Glutamate <=> gamma-Glutamyl-beta-aminopropiononitrile + H2O (R03971, EC 2.3.2.2). Catalysed by gamma-glutamyltranspeptidase / glutathione hydrolase: ggt.
* Glycine <=> L-Serine. 5,10-Methylenetetrahydrofolate + Glycine + H2O <=> Tetrahydrofolate + L-Serine (R00945, EC 2.1.2.1). Catalysed by glycine hydroxymethyltransferase: I5S86_25245.
